One subsystem of EMBL GEMs Granulicatella balaenopterae DSM 15827, a genome-scale metabolic model of Granulicatella balaenopterae DSM 15827: 7 reactions and 1 gene.
The model file names no subsystems; reactions are grouped by the subsystem or pathway that their identifiers have in BiGG, VMH, KEGG or MetaCyc, so a group may be only a fragment of its pathway.

- 2-Oxobutanoate + H+ + Pyruvate → (S)-2-Aceto-2-hydroxybutanoate + CO2 in the cytosol. 2-aceto-2-hydroxybutanoate synthase (EC 2.2.1.6), no gene assigned.
- (S)-2-Aceto-2-hydroxybutanoate + H+ + NADPH ⇌ (R)-2,3-Dihydroxy-3-methylpentanoate + NADP+ in the cytosol. Ketol-acid reductoisomerase (2-Acetolactate) (EC 1.1.1.86), no gene assigned.
- (R)-2,3-Dihydroxy-3-methylpentanoate → (S)-3-Methyl-2-oxopentanoate + H2O in the cytosol. Dihydroxy-acid dehydratase (2,3-dihydroxy-3-methylpentanoate) (EC 4.2.1.9), no gene assigned.
- 2-Oxoglutarate + L-Isoleucine ⇌ (S)-3-Methyl-2-oxopentanoate + L-Glutamate in the cytosol. Isoleucine transaminase (EC 2.6.1.42), encoded by WP_089746623.1.
- 2-Oxoglutarate + L-Leucine ⇌ 4-Methyl-2-oxopentanoate + L-Glutamate in the cytosol. Leucine transaminase (EC 2.6.1.67), encoded by WP_089746623.1.
- H2O + L-Leucine + NAD+ ⇌ 4-Methyl-2-oxopentanoate + H+ + NADH + Ammonium in the cytosol. L leucine dehydrogenase (EC 1.4.1.9), no gene assigned.
- 2-Oxoglutarate + L-Valine ⇌ 3-Methyl-2-oxobutanoate + L-Glutamate in the cytosol. Valine transaminase (EC 2.6.1.6), encoded by WP_089746623.1.

Subsystem: Valine, leucine, and isoleucine metabolism